MapMan bin: Protein homeostasis > autophagy > phagophore expansion > ATG12-ATG5-ATG16 conjugation system > ATG12-conjugation E2 protein (ATG10)
Species: Marchantia polymorpha
Database: MapMan bin assignment (MapMan store resource 538)
Identifier: 19.3.3.3.4
Parent bin: Protein homeostasis > autophagy > phagophore expansion > ATG12-ATG5-ATG16 conjugation system

Genes assigned to this bin (1):
- mapoly0002s0314
